One subsystem of AGORA2 Anaerostipes hadrus ERR1022326, a genome-scale metabolic model of Anaerostipes hadrus ERR1022326, version 2.01: 115 reactions and 118 genes.

reaction | equation | compartment | EC | gene rule | PMID
Demand for ATP, Cytosolic | ATP + H2O => ADP + H+ + phosphate | cytosol | - | - | -
DNA replication | => DNA replication | cytosol | - | unknown gene and ERR1022326.contigs.RAST.CDS.2323 and ERR1022326.contigs.RAST.CDS.1054 and unknown gene and ERR1022326.contigs.RAST.CDS.1693 and ERR1022326.contigs.RAST.CDS.564 and (ERR1022326.contigs.RAST.CDS.2288 or ERR1022326.contigs.RAST.CDS.1580) and (ERR1022326.contigs.RAST.CDS.2281 or ERR1022326.contigs.RAST.CDS.568) and (ERR1022326.contigs.RAST.CDS.1533 or ERR1022326.contigs.RAST.CDS.3136 or ERR1022326.contigs.RAST.CDS.1733) and (ERR1022326.contigs.RAST.CDS.53 or ERR1022326.contigs.RAST.CDS.1867 or ERR1022326.contigs.RAST.CDS.1482 or ERR1022326.contigs.RAST.CDS.1007) and (ERR1022326.contigs.RAST.CDS.679 or ERR1022326.contigs.RAST.CDS.3044) and ERR1022326.contigs.RAST.CDS.2322 and unknown gene and (ERR1022326.contigs.RAST.CDS.2660 or ERR1022326.contigs.RAST.CDS.2594 or ERR1022326.contigs.RAST.CDS.907) and (ERR1022326.contigs.RAST.CDS.567 or ERR1022326.contigs.RAST.CDS.987) and ERR1022326.contigs.RAST.CDS.2227 and ERR1022326.contigs.RAST.CDS.2562 and ERR1022326.contigs.RAST.CDS.988 and ERR1022326.contigs.RAST.CDS.3062 and ERR1022326.contigs.RAST.CDS.563 and ERR1022326.contigs.RAST.CDS.443 and (ERR1022326.contigs.RAST.CDS.3021 or ERR1022326.contigs.RAST.CDS.2777) and unknown gene | -
Protein biosynthesis | => Protein biosynthesis | cytosol | - | ERR1022326.contigs.RAST.CDS.1881 and ERR1022326.contigs.RAST.CDS.2540 and ERR1022326.contigs.RAST.CDS.2090 and ERR1022326.contigs.RAST.CDS.2083 and ERR1022326.contigs.RAST.CDS.2078 and ERR1022326.contigs.RAST.CDS.2900 and ERR1022326.contigs.RAST.CDS.1617 and ERR1022326.contigs.RAST.CDS.1669 and ERR1022326.contigs.RAST.CDS.2061 and ERR1022326.contigs.RAST.CDS.2068 and ERR1022326.contigs.RAST.CDS.2659 and ERR1022326.contigs.RAST.CDS.2094 and ERR1022326.contigs.RAST.CDS.2092 and ERR1022326.contigs.RAST.CDS.2914 and ERR1022326.contigs.RAST.CDS.6 and ERR1022326.contigs.RAST.CDS.650 and ERR1022326.contigs.RAST.CDS.1143 and ERR1022326.contigs.RAST.CDS.2361 and ERR1022326.contigs.RAST.CDS.1734 and ERR1022326.contigs.RAST.CDS.1036 and ERR1022326.contigs.RAST.CDS.2085 and ERR1022326.contigs.RAST.CDS.3284 and ERR1022326.contigs.RAST.CDS.2116 and ERR1022326.contigs.RAST.CDS.444 and ERR1022326.contigs.RAST.CDS.2091 and ERR1022326.contigs.RAST.CDS.2096 and ERR1022326.contigs.RAST.CDS.2086 and ERR1022326.contigs.RAST.CDS.2095 and ERR1022326.contigs.RAST.CDS.1900 and ERR1022326.contigs.RAST.CDS.746 and ERR1022326.contigs.RAST.CDS.2901 and ERR1022326.contigs.RAST.CDS.2089 and ERR1022326.contigs.RAST.CDS.553 and unknown gene and ERR1022326.contigs.RAST.CDS.2081 and ERR1022326.contigs.RAST.CDS.2953 and ERR1022326.contigs.RAST.CDS.2098 and ERR1022326.contigs.RAST.CDS.2097 and ERR1022326.contigs.RAST.CDS.1670 and ERR1022326.contigs.RAST.CDS.2070 and ERR1022326.contigs.RAST.CDS.1038 and ERR1022326.contigs.RAST.CDS.1052 and ERR1022326.contigs.RAST.CDS.2088 and ERR1022326.contigs.RAST.CDS.2913 and ERR1022326.contigs.RAST.CDS.2885 and ERR1022326.contigs.RAST.CDS.1698 and ERR1022326.contigs.RAST.CDS.2539 and ERR1022326.contigs.RAST.CDS.2082 and unknown gene and ERR1022326.contigs.RAST.CDS.1037 and ERR1022326.contigs.RAST.CDS.2564 and ERR1022326.contigs.RAST.CDS.2087 and unknown gene and ERR1022326.contigs.RAST.CDS.2363 and ERR1022326.contigs.RAST.CDS.1732 and ERR1022326.contigs.RAST.CDS.2343 and ERR1022326.contigs.RAST.CDS.2080 and ERR1022326.contigs.RAST.CDS.327 and ERR1022326.contigs.RAST.CDS.2768 and ERR1022326.contigs.RAST.CDS.1736 and (ERR1022326.contigs.RAST.CDS.1141 or ERR1022326.contigs.RAST.CDS.1800) and ERR1022326.contigs.RAST.CDS.2079 and ERR1022326.contigs.RAST.CDS.2093 and ERR1022326.contigs.RAST.CDS.2072 and ERR1022326.contigs.RAST.CDS.2304 and ERR1022326.contigs.RAST.CDS.2073 and ERR1022326.contigs.RAST.CDS.1577 and ERR1022326.contigs.RAST.CDS.2905 and ERR1022326.contigs.RAST.CDS.562 and ERR1022326.contigs.RAST.CDS.549 and ERR1022326.contigs.RAST.CDS.2062 and ERR1022326.contigs.RAST.CDS.1957 and ERR1022326.contigs.RAST.CDS.2071 and ERR1022326.contigs.RAST.CDS.2084 and ERR1022326.contigs.RAST.CDS.2899 and ERR1022326.contigs.RAST.CDS.1563 and ERR1022326.contigs.RAST.CDS.2884 | -
RNA transcription | => RNA transcription | cytosol | - | ERR1022326.contigs.RAST.CDS.1579 and unknown gene and ERR1022326.contigs.RAST.CDS.2887 and ERR1022326.contigs.RAST.CDS.561 and ERR1022326.contigs.RAST.CDS.1083 and ERR1022326.contigs.RAST.CDS.648 and ERR1022326.contigs.RAST.CDS.2888 and unknown gene and ERR1022326.contigs.RAST.CDS.2946 and unknown gene and ERR1022326.contigs.RAST.CDS.1009 and ERR1022326.contigs.RAST.CDS.2069 and (ERR1022326.contigs.RAST.CDS.677 or ERR1022326.contigs.RAST.CDS.2430 or ERR1022326.contigs.RAST.CDS.680) | -
Boundary reactions, cytosol, leaves the system: 4-Hydroxy-benzyl alcohol; 5-deoxyribose; Hydroquinone; Biotin.
Boundary reactions, cytosol, both ways: 4,5-dihydroxy-2,3-pentanedione; Produced biomass; Peptidoglycan polymer (n-1 subunits).
Boundary reactions, extracellular space, both ways: meso-2,6-Diaminoheptanedioate; 4-Aminobutanoate; Acetate; N-acetyl-D-glucosamine; D-alanine; L-alanine; L-alanyl-L-aspartate; L-alanyl-L-glutamine; L-alanyl-L-glutamate; L-alanylglycine; L-alanyl-L-histidine; L-alanyl-L-leucine; L-alanyl-L-threonine; Arbutin; L-arginine; arsenite; arsenate; Biotin; Butyrate; calcium(2+); Cadmium; cellobiose; L-cysteinylglycine; Chloride; Carbon dioxide; Co2+; chromate; Cu2+; 2-deoxy-D-ribose; Fe2+; Fe3+; Folate; Formate; D-Fructose; galactitol; D-Glucosamine; D-glucose; L-glutamine; L-glutamate; Glycyl-L-asparagine; Glycyl-L-aspartate; Glycerol; Gly-Cys; Glycyl-L-glutamine; Glycyl-L-glutamate; Glycylleucine; Glycyl-L-methionine; Glycylphenylalanine; Glycylproline; Glycyl-L-tyrosine; proton; Water; Hg2+; Hypoxanthine; L-isoleucine; Indole; potassium; D-lactate; L-lactate; L-leucine; L-lysine; Maltose; Maltohexaose; maltotriose; D-Mannose; Melibiose; D-Methionine; L-methionine; L-methionyl-L-alanine; L-methionine-R-sulfoxide; L-Methionine Sulfoxide; magnesium; Mn2+; D-Mannitol; Menaquinone 7; Sodium; Ammonium; O2; Ornithine; Lead; L-phenylalanine; Protoheme; hydrogenphosphate; (R)-Pantothenate; L-proline; Putrescine; D-ribose; Riboflavin; Salicin; D-glucitol; L-serine; Siroheme; sulfate; Spermidine; Succinate; Sucrose; Thiamin; Trehalose; L-tryptophan; thiosulfate(2-); L-tyrosine; L-valine; aldehydo-D-xylose; Zinc.

Subsystem: Exchange/demand reaction